Pathway: Cyanoamino acid metabolism - Lactobacillus xylocopicola
KEGG pathway lxo00460
Organism: Lactobacillus xylocopicola (Prokaryotes > Bacteria > Bacilli > Lactobacillus)
The steps and any description are KEGG's general ones. This genome's genes are matched to them by orthology.
Class: Metabolism > Metabolism of other amino acids

Reactions:
L-Aspartate => L-Asparagine. ATP + L-Aspartate + Ammonia <=> AMP + Diphosphate + L-Asparagine (R00483, EC 6.3.1.1). Catalysed by aspartate--ammonia ligase: asnA (KIM322_01240).
L-Asparagine => L-Aspartate. L-Asparagine + H2O <=> L-Aspartate + Ammonia (R00485, EC 3.5.1.1). Catalysed by L-asparaginase: KIM322_13510.
